Organism: Cardamine hirsuta
Source: MapMan bin assignment (PLAZA 5.0)

Genes assigned to this bin (5):
CARHR108980, CARHR148440, CARHR148450, CARHR148720, CARHR289540

MapMan bin: Cytoskeleton organisation > microtubular network > microtubule Tubulin heterodimer formation > gamma-Tubulin Ring Complex (gamma-TuRC) > component GCP6
Identifier: 20.1.2.1.6
Parent bin: Cytoskeleton organisation > microtubular network > microtubule Tubulin heterodimer formation > gamma-Tubulin Ring Complex (gamma-TuRC)
